Pantothenate and CoA biosynthesis - Acidovorax sacchari
KEGG pathway asah00770
Organism: Acidovorax sacchari (Prokaryotes > Bacteria > Betaproteobacteria > Acidovorax)
Derived from the reference map by orthology, which does not show that the pathway is active here.
Only part of this genome's gene assignments is listed here.
Class: Metabolism > Metabolism of cofactors and vitamins

Pyrimidine degradation, uracil => beta-alanine, thymine => 3-aminoisobutanoate (module M00046, complete in this genome)
Step 1: Uracil <=> 5,6-Dihydrouracil. 5,6-Dihydrouracil + NAD+ <=> Uracil + NADH + H+ (R00977, EC 1.3.1.1). Catalysed by dihydropyrimidine dehydrogenase (NAD+) subunit PreA: preA (AVXHC19_09830).
Step 2: 5,6-Dihydrouracil => 3-Ureidopropionate. 5,6-Dihydrouracil + H2O <=> 3-Ureidopropionate (R02269, EC 3.5.2.2). Catalysed by dihydropyrimidinase: hydA (AVXHC19_09850).
Step 3: 3-Ureidopropionate => beta-Alanine. 3-Ureidopropionate + H2O <=> beta-Alanine + CO2 + Ammonia (R00905, EC 3.5.1.6). Catalysed by beta-ureidopropionase / N-carbamoyl-L-amino-acid hydrolase: AVXHC19_48630.
Step 4: New starting compound: Thymine => (R)-5,6-Dihydrothymine. (R)-5,6-Dihydrothymine + NAD+ <=> Thymine + NADH + H+ (R11026, EC 1.3.1.1). Catalysed by dihydropyrimidine dehydrogenase (NAD+) subunit PreA: preA.
Step 5: (R)-5,6-Dihydrothymine => (R)-3-Ureidoisobutyrate. (R)-5,6-Dihydrothymine + H2O <=> (R)-3-Ureidoisobutyrate (R03055, EC 3.5.2.2). Catalysed by dihydropyrimidinase: hydA.
Step 6: (R)-3-Ureidoisobutyrate => (R)-3-Amino-2-methylpropanoate. (R)-3-Ureidoisobutyrate + H2O <=> (R)-3-Amino-2-methylpropanoate + CO2 + Ammonia (R04666, EC 3.5.1.6). Catalysed by beta-ureidopropionase / N-carbamoyl-L-amino-acid hydrolase: AVXHC19_48630.

Pantothenate biosynthesis, 2-oxoisovalerate/spermine => pantothenate (module M00913, partly present)
Step 1: 3-Methyl-2-oxobutanoic acid => 2-Dehydropantoate. 5,10-Methylenetetrahydrofolate + 3-Methyl-2-oxobutanoic acid + H2O <=> Tetrahydrofolate + 2-Dehydropantoate (R01226, EC 2.1.2.11). Catalysed by 3-methyl-2-oxobutanoate hydroxymethyltransferase: panB (AVXHC19_39040).
Step 2: 2-Dehydropantoate <=> (R)-Pantoate. Reaction R02472.
Step 3: New starting compound: Spermine => 3-Aminopropanal. Reaction R09076.
Step 4: 3-Aminopropanal => beta-Alanine. 3-Aminopropanal + NAD+ + H2O <=> beta-Alanine + NADH + H+ (R00904, EC 1.2.1.3). Catalysed by aldehyde dehydrogenase (NAD+): AVXHC19_31480.
Step 5: (R)-Pantoate + beta-Alanine => Pantothenate. ATP + (R)-Pantoate + beta-Alanine <=> AMP + Diphosphate + Pantothenate (R02473, EC 6.3.2.1). Catalysed by pantoate--beta-alanine ligase: panC (AVXHC19_39050).

Further reactions
  Pantetheine 4'-phosphate <=> Dephospho-CoA. ATP + Pantetheine 4'-phosphate <=> Diphosphate + Dephospho-CoA (R03035, EC 2.7.7.3). Catalysed by pantetheine-phosphate adenylyltransferase: coaD (AVXHC19_39210).
  Dephospho-CoA => CoA. ATP + Dephospho-CoA <=> ADP + CoA (R00130, EC 2.7.1.24). Catalysed by dephospho-CoA kinase: coaE (AVXHC19_37590).
  CoA + Apo-[acyl-carrier protein] => Acyl-carrier protein + Adenosine 3',5'-bisphosphate. CoA + Apo-[acyl-carrier protein] <=> Adenosine 3',5'-bisphosphate + Acyl-carrier protein (R01625, EC 2.7.8.7, 2.7.8.-). Catalysed by holo-[acyl-carrier protein] synthase: acpS (AVXHC19_12440); 4'-phosphopantetheinyl transferase: AVXHC19_14550.
  Pyruvate => (S)-2-Acetolactate. (S)-2-Acetolactate + CO2 <=> 2 Pyruvate (R00226, EC 2.2.1.6). Catalysed by acetolactate synthase I/III small subunit: ilvN (AVXHC19_22970).
  (S)-2-Acetolactate => (R)-2,3-Dihydroxy-3-methylbutanoate. (R)-2,3-Dihydroxy-3-methylbutanoate + NADP+ <=> (S)-2-Acetolactate + NADPH + H+ (R04439, EC 1.1.1.86). Catalysed by ketol-acid reductoisomerase: ilvC (AVXHC19_22980).
  (R)-2,3-Dihydroxy-3-methylbutanoate => 3-Methyl-2-oxobutanoic acid. (R)-2,3-Dihydroxy-3-methylbutanoate <=> 3-Methyl-2-oxobutanoic acid + H2O (R04441, EC 4.2.1.9). Catalysed by dihydroxy-acid dehydratase: ilvD (AVXHC19_16160).

Modules complete in this genome
  Valine/isoleucine biosynthesis, pyruvate => valine / 2-oxobutanoate => isoleucine (M00019)
  Pyrimidine degradation, uracil => beta-alanine, thymine => 3-aminoisobutanoate (M00046)
  Coenzyme A biosynthesis, pantothenate => CoA (M00120)
